Regulon: Zosma54g00770 targets
Species: Zostera marina
Database: PlantRegMap
Method: promoter scan with the factor's binding motif, no further support

Genes with the motif in their promoter (431):
Zosma101g00510, Zosma102g00290, Zosma103g00260, Zosma103g00390, Zosma103g00400, Zosma103g00530, Zosma103g00540, Zosma104g00390, Zosma105g00710, Zosma106g00280, Zosma106g00530, Zosma10g00320, Zosma10g00740, Zosma10g00750, Zosma10g01300, Zosma10g01430, Zosma112g00570, Zosma113g00560, Zosma114g00240, Zosma114g00390, Zosma114g00990, Zosma1159g00010, Zosma117g00020, Zosma117g00030, Zosma117g00370,
Zosma117g00380, Zosma118g00570, Zosma11g00110, Zosma11g00250, Zosma122g00220, Zosma122g00470, Zosma122g00750, Zosma122g00850, Zosma123g00230, Zosma123g00240, Zosma124g00140, Zosma125g00440, Zosma126g00060, Zosma126g00210, Zosma12g00110, Zosma131g00030, Zosma133g00030, Zosma136g00070, Zosma136g00280, Zosma136g00320, Zosma136g00330, Zosma13g00040, Zosma13g01020, Zosma13g01030, Zosma145g00260,
Zosma145g00300, Zosma146g00060, Zosma146g00550, Zosma146g00640, Zosma14g00360, Zosma14g01050, Zosma14g01060, Zosma150g00060, Zosma150g00190, Zosma150g00420, Zosma151g00180, Zosma152g00090, Zosma153g00250, Zosma154g00070, Zosma154g00080, Zosma154g00180, Zosma156g00030, Zosma156g00040, Zosma158g00140, Zosma15g00170, Zosma15g01010, Zosma160g00330, Zosma160g00380, Zosma161g00340, Zosma162g00250,
Zosma162g00340, Zosma162g00350, Zosma164g00040, Zosma165g00110, Zosma165g00220, Zosma166g00110, Zosma166g00120, Zosma167g00040, Zosma16g00050, Zosma16g00060, Zosma16g00330, Zosma171g00090, Zosma171g00130, Zosma171g00330, Zosma172g00250, Zosma172g00260, Zosma174g00460, Zosma177g00160, Zosma177g00240, Zosma177g00250, Zosma178g00010, Zosma179g00290, Zosma17g00960, Zosma180g00230, Zosma180g00240,
Zosma181g00120, Zosma183g00310, Zosma189g00180, Zosma18g00650, Zosma18g01150, Zosma190g00140, Zosma192g00100, Zosma192g00110, Zosma193g00250, Zosma193g00400, Zosma195g00110, Zosma195g00140, Zosma195g00190, Zosma199g00370, Zosma19g00780, Zosma19g00880, Zosma19g01290, Zosma1g00090, Zosma1g00100, Zosma1g01170, Zosma1g01180, Zosma1g01270, Zosma1g01390, Zosma1g01790, Zosma1g03020,
Zosma1g03270, Zosma1g03630, Zosma202g00350, Zosma205g00130, Zosma205g00390, Zosma205g00400, Zosma2082g00020, Zosma208g00400, Zosma209g00070, Zosma20g00080, Zosma20g00090, Zosma20g00360, Zosma20g00530, Zosma215g00400, Zosma21g00980, Zosma21g01090, Zosma221g00150, Zosma225g00220, Zosma225g00250, Zosma226g00270, Zosma22g00490, Zosma22g01140, Zosma22g01360, Zosma235g00040, Zosma235g00180,
Zosma235g00190, Zosma237g00090, Zosma237g00100, Zosma237g00300, Zosma237g00310, Zosma237g00350, Zosma23g00150, Zosma23g00430, Zosma23g01475, Zosma248g00330, Zosma24g00110, Zosma24g00190, Zosma24g00920, Zosma250g00120, Zosma251g00300, Zosma252g00180, Zosma254g00040, Zosma258g00170, Zosma258g00240, Zosma25g00010, Zosma25g00720, Zosma25g01500, Zosma25g01670, Zosma25g01680, Zosma262g00080,
Zosma263g00050, Zosma265g00140, Zosma268g00170, Zosma269g00070, Zosma26g00420, Zosma26g00890, Zosma26g01240, Zosma271g00240, Zosma278g00120, Zosma27g00430, Zosma27g00670, Zosma27g01230, Zosma280g00040, Zosma288g00180, Zosma288g00200, Zosma288g00230, Zosma288g00330, Zosma288g00370, Zosma289g00050, Zosma28g00320, Zosma28g00940, Zosma29g00130, Zosma29g00140, Zosma29g00430, Zosma29g00530,
Zosma29g01440, Zosma29g01450, Zosma29g01550, Zosma2g00590, Zosma2g01350, Zosma302g00020, Zosma307g00100, Zosma307g00110, Zosma307g00200, Zosma307g00270, Zosma30g00180, Zosma30g00740, Zosma310g00120, Zosma313g00310, Zosma31g00250, Zosma31g00800, Zosma31g01060, Zosma31g01140, Zosma31g01150, Zosma320g00100, Zosma320g00110, Zosma32g00600, Zosma32g00610, Zosma331g00150, Zosma337g00010,
Zosma33g00590, Zosma33g00830, Zosma33g01030, Zosma345g00210, Zosma349g00010, Zosma349g00140, Zosma34g00420, Zosma34g01050, Zosma34g01210, Zosma34g01220, Zosma350g00170, Zosma354g00040, Zosma35g00120, Zosma35g00450, Zosma361g00160, Zosma363g00050, Zosma367g00110, Zosma36g00380, Zosma36g00400, Zosma372g00060, Zosma375g00160, Zosma377g00040, Zosma37g00010, Zosma37g00590, Zosma381g00150,
Zosma383g00030, Zosma383g00040, Zosma388g00100, Zosma38g00170, Zosma38g00600, Zosma38g00610, Zosma38g00640, Zosma38g01210, Zosma391g00050, Zosma39g00230, Zosma39g00700, Zosma3g00375, Zosma3g00410, Zosma3g01940, Zosma3g01980, Zosma401g00040, Zosma409g00030, Zosma40g00190, Zosma40g00480, Zosma40g00550, Zosma41g00280, Zosma425g00070, Zosma42g00360, Zosma42g01100, Zosma42g01260,
Zosma4328g00010, Zosma43g00500, Zosma442g00040, Zosma44g00040, Zosma44g00850, Zosma44g00860, Zosma44g01050, Zosma44g01360, Zosma44g01580, Zosma44g01590, Zosma454g00040, Zosma45g00350, Zosma45g00650, Zosma45g00810, Zosma462g00050, Zosma46g00290, Zosma46g00660, Zosma474g00060, Zosma486g00100, Zosma48g00240, Zosma48g00500, Zosma48g00690, Zosma48g00870, Zosma49g00050, Zosma49g00190,
Zosma49g00450, Zosma49g00880, Zosma49g00890, Zosma49g01110, Zosma4g00850, Zosma4g00860, Zosma4g01920, Zosma50g00130, Zosma50g00140, Zosma52g00650, Zosma532g00010, Zosma53g00190, Zosma54g00770, Zosma55g00150, Zosma55g00680, Zosma56g00730, Zosma56g01010, Zosma58g00210, Zosma58g00370, Zosma593g00040, Zosma59g00070, Zosma59g00360, Zosma5g01050, Zosma5g01140, Zosma5g01170,
Zosma5g01540, Zosma5g01550, Zosma5g02130, Zosma5g02480, Zosma5g02700, Zosma605g00040, Zosma61g00320, Zosma62g00230, Zosma63g00420, Zosma63g00440, Zosma64g00810, Zosma65g00190, Zosma65g00200, Zosma68g00520, Zosma68g00530, Zosma68g00660, Zosma69g00140, Zosma69g00710, Zosma69g00900, Zosma69g00910, Zosma6g00220, Zosma6g01250, Zosma6g01570, Zosma6g01920, Zosma70g00360,
Zosma71g00170, Zosma721g00010, Zosma74g00210, Zosma74g00280, Zosma74g00290, Zosma74g00330, Zosma74g00350, Zosma74g00420, Zosma74g00450, Zosma74g00460, Zosma75g00370, Zosma75g00470, Zosma76g00060, Zosma76g00300, Zosma77g00320, Zosma77g00780, Zosma77g00860, Zosma78g00510, Zosma79g00680, Zosma79g00690, Zosma7g00110, Zosma7g00570, Zosma7g00610, Zosma7g01110, Zosma7g01340,
Zosma7g01430, Zosma7g01760, Zosma80g00050, Zosma80g00150, Zosma81g00090, Zosma81g00330, Zosma81g00790, Zosma82g00080, Zosma82g00310, Zosma84g00170, Zosma84g00270, Zosma84g00440, Zosma84g00650, Zosma85g00190, Zosma85g00400, Zosma85g00650, Zosma85g00660, Zosma87g00120, Zosma87g00290, Zosma87g00300, Zosma87g00510, Zosma87g00570, Zosma87g00580, Zosma88g00110, Zosma88g00250,
Zosma88g00630, Zosma89g00230, Zosma89g00240, Zosma89g00250, Zosma89g00690, Zosma89g00790, Zosma89g01090, Zosma8g00130, Zosma8g00230, Zosma8g00570, Zosma8g00730, Zosma8g01510, Zosma8g01800, Zosma90g00150, Zosma91g00410, Zosma91g00430, Zosma92g00260, Zosma95g00530, Zosma96g00200, Zosma96g00580, Zosma96g00590, Zosma96g00690, Zosma96g00700, Zosma97g00370, Zosma97g00790,
Zosma98g00210, Zosma98g00270, Zosma98g00410, Zosma99g00080, Zosma99g00640, Zosma9g00160
